FAD biosynthesis in Neorhizobium alkalisoli

Class: Cofactor biosynthesis. Proteins placed by automatic annotation (unreviewed entries).

Sub-pathway: FAD from FMN
Step 1 of 1: FAD synthase (EC 2.7.7.2). Genes: FHW37_101562 (A0A561R834)
  FMN + ATP + H(+) = FAD + diphosphate [RHEA:17237]
Step 1 of 1: FAD synthase (EC 2.7.7.2); riboflavin kinase (EC 2.7.1.26). Genes: FHW37_102968 (A0A561R3Z8)
  FMN + ATP + H(+) = FAD + diphosphate [RHEA:17237]
  riboflavin + ATP = FMN + ADP + H(+) [RHEA:14357]
